Organism: Coffea canephora
Source: MapMan bin assignment (PLAZA 5.0)

Genes assigned to this bin (1):
- Cc02_g09290

MapMan bin: Nucleotide metabolism > pyrimidines > catabolism > 5'-nucleotidase
Identifier: 6.2.4.1
Parent bin: Nucleotide metabolism > pyrimidines > catabolism
